# Histidine metabolism - Nitratiruptor sp. SB155-2
KEGG pathway nis00340
Organism: Nitratiruptor sp. SB155-2 (Prokaryotes > Bacteria > Campylobacterota > Nitratiruptor)
The steps and any description are KEGG's general ones. This genome's genes are matched to them by orthology.
Class: Metabolism > Amino acid metabolism

Histidine biosynthesis, PRPP => histidine (module M00026, complete in this genome)
1) 5-Phospho-alpha-D-ribose 1-diphosphate <=> 1-(5-Phospho-D-ribosyl)-ATP. 1-(5-Phospho-D-ribosyl)-ATP + Diphosphate <=> ATP + 5-Phospho-alpha-D-ribose 1-diphosphate (R01071, EC 2.4.2.17). Catalysed by ATP phosphoribosyltransferase: hisG (NIS_1169).
2) 1-(5-Phospho-D-ribosyl)-ATP => Phosphoribosyl-AMP. 1-(5-Phospho-D-ribosyl)-ATP + H2O <=> Phosphoribosyl-AMP + Diphosphate (R04035, EC 3.6.1.31). Catalysed by phosphoribosyl-AMP cyclohydrolase / phosphoribosyl-ATP pyrophosphohydrolase: hisI (NIS_1544).
3) Phosphoribosyl-AMP => 5-(5-Phospho-D-ribosylaminoformimino)-1-(5-phosphoribosyl)-imidazole-4-carboxamide. Phosphoribosyl-AMP + H2O <=> 5-(5-Phospho-D-ribosylaminoformimino)-1-(5-phosphoribosyl)-imidazole-4-carboxamide (R04037, EC 3.5.4.19). Catalysed by phosphoribosyl-AMP cyclohydrolase / phosphoribosyl-ATP pyrophosphohydrolase: hisI.
4) 5-(5-Phospho-D-ribosylaminoformimino)-1-(5-phosphoribosyl)-imidazole-4-carboxamide <=> N-(5'-Phospho-D-1'-ribulosylformimino)-5-amino-1-(5''-phospho-D-ribosyl)-4-imidazolecarboxamide (R04640, EC 5.3.1.16). Catalysed by phosphoribosylformimino-5-aminoimidazole carboxamide ribotide isomerase: hisA (NIS_1411).
5) N-(5'-Phospho-D-1'-ribulosylformimino)-5-amino-1-(5''-phospho-D-ribosyl)-4-imidazolecarboxamide => D-erythro-1-(Imidazol-4-yl)glycerol 3-phosphate. N-(5'-Phospho-D-1'-ribulosylformimino)-5-amino-1-(5''-phospho-D-ribosyl)-4-imidazolecarboxamide + L-Glutamine <=> D-erythro-1-(Imidazol-4-yl)glycerol 3-phosphate + 1-(5'-Phosphoribosyl)-5-amino-4-imidazolecarboxamide + L-Glutamate (R04558, EC 4.3.2.10). Catalysed by imidazole glycerol-phosphate synthase subunit HisF: hisF (NIS_0059); imidazole glycerol-phosphate synthase subunit HisH: hisH (NIS_1412).
6) D-erythro-1-(Imidazol-4-yl)glycerol 3-phosphate => 3-(Imidazol-4-yl)-2-oxopropyl phosphate. D-erythro-1-(Imidazol-4-yl)glycerol 3-phosphate <=> 3-(Imidazol-4-yl)-2-oxopropyl phosphate + H2O (R03457, EC 4.2.1.19). Catalysed by imidazoleglycerol-phosphate dehydratase: NIS_0777.
7) 3-(Imidazol-4-yl)-2-oxopropyl phosphate <=> L-Histidinol phosphate. L-Histidinol phosphate + 2-Oxoglutarate <=> 3-(Imidazol-4-yl)-2-oxopropyl phosphate + L-Glutamate (R03243, EC 2.6.1.9). Catalysed by histidinol-phosphate aminotransferase: hisC (NIS_0390).
8) L-Histidinol phosphate => L-Histidinol. L-Histidinol phosphate + H2O <=> L-Histidinol + Orthophosphate (R03013, EC 3.1.3.15). Catalysed by histidinol-phosphatase (PHP family): NIS_1518.
9) L-Histidinol => L-Histidinal. L-Histidinol + NAD+ <=> L-Histidinal + NADH + H+ (R03012, EC 1.1.1.23). Catalysed by histidinol dehydrogenase: hisD (NIS_0566).
10) L-Histidinal => L-Histidine. L-Histidinal + H2O + NAD+ <=> L-Histidine + NADH + H+ (R01163, EC 1.1.1.23). Catalysed by histidinol dehydrogenase: hisD.

Compounds on the reference map, across all species
L-Glutamate; 2-Oxoglutarate; L-Aspartate; 5-Phospho-alpha-D-ribose 1-diphosphate; L-Histidine; Carnosine; Histamine; N-Formimino-L-glutamate; Urocanate; L-Histidinol; N-Formyl-L-aspartate; N-Formyl-L-glutamate; L-Histidinol phosphate; N(pi)-Methyl-L-histidine; beta-Alanyl-N(pi)-methyl-L-histidine; 3-(Imidazol-4-yl)-2-oxopropyl phosphate; L-Histidinal; 1-(5-Phospho-D-ribosyl)-ATP; Phosphoribosyl-AMP; Imidazole-4-acetate; Imidazol-5-yl-pyruvate; N-Formimino-L-aspartate; 4-Imidazolone-5-propanoate; 1-(5-Phosphoribosyl)imidazole-4-acetate; D-erythro-1-(Imidazol-4-yl)glycerol 3-phosphate; 1-(5'-Phosphoribosyl)-5-amino-4-imidazolecarboxamide; 5-(5-Phospho-D-ribosylaminoformimino)-1-(5-phosphoribosyl)-imidazole-4-carboxamide; N-(5'-Phospho-D-1'-ribulosylformimino)-5-amino-1-(5''-phospho-D-ribosyl)-4-imidazolecarboxamide; N-Methylhistamine; Imidazole-4-acetaldehyde; (1-Ribosylimidazole)-4-acetate; 4-Imidazolone-5-acetate; 4-(beta-Acetylaminoethyl)imidazole; Hydantoin-5-propionate; Imidazole lactate; Ergothioneine; Thiourocanic acid; 4-Oxoglutaramate; Hercynine; Methylimidazole acetaldehyde; Methylimidazoleacetic acid; N-Carbamyl-L-glutamate; Isoglutamine; Formylisoglutamine; Dihydrourocanate; S-(Hercyn-2-yl)-L-cysteine S-oxide; gamma-L-Glutamyl-S-(hercyn-2-yl)-L-cysteine S-oxide

Modules complete in this genome
Histidine biosynthesis, PRPP => histidine (M00026)

Related pathways
Pentose phosphate pathway; Purine metabolism; Alanine, aspartate and glutamate metabolism
